L-cysteine biosynthesis in Photorhabdus laumondii subsp. laumondii TTO1

Class: Amino-acid biosynthesis. Proteins placed by automatic annotation (unreviewed entries).

Sub-pathway: L-cysteine from L-serine
Step 1 of 2: serine O-acetyltransferase (EC 2.3.1.30). Genes: cysE (plu4837, Q7MY55)
  L-serine + acetyl-CoA = O-acetyl-L-serine + CoA [RHEA:24560]
Step 2 of 2: cysteine synthase (EC 2.5.1.47). Genes: cysK (plu1395, Q7N6Y7), cysM (plu1391, Q7N6Z1)
  O-acetyl-L-serine + hydrogen sulfide = L-cysteine + acetate [RHEA:14829]
